Organism: Secundilactobacillus pentosiphilus. Proteins placed by automatic annotation (unreviewed entries).

Sub-pathway: sn-glycerol 3-phosphate from glycerol
Step 1 of 1: glycerol kinase (EC 2.7.1.30). Genes: glpK_1 (IWT140_00377, A0A1Z5IM07), glpK_3 (IWT140_01919, A0A1Z5IS86)
  glycerol + ATP = sn-glycerol 3-phosphate + ADP + H(+) [RHEA:21644]

Pathway: glycerol degradation via glycerol kinase pathway (polyol metabolism) in Secundilactobacillus pentosiphilus.
